Pathway: Glycerophospholipid metabolism - Candidatus Reidiella endopervernicosa
KEGG pathway rev00564
Organism: Candidatus Reidiella endopervernicosa (Prokaryotes > Bacteria > other Gammaproteobacteria > Reidiella)
Genes are placed on KEGG's reference pathway by orthology. The organism may not use every step.
Class: Metabolism > Lipid metabolism

## Phosphatidylcholine (PC) biosynthesis, PE => PC (module M00091, complete in this genome)
(1) Phosphatidylethanolamine => Phosphatidyl-N-methylethanolamine. S-Adenosyl-L-methionine + Phosphatidylethanolamine <=> S-Adenosyl-L-homocysteine + Phosphatidyl-N-methylethanolamine (R02056, EC 2.1.1.17). Catalysed by phosphatidylethanolamine/phosphatidyl-N-methylethanolamine N-methyltransferase: HUE57_06215.
(2) Phosphatidyl-N-methylethanolamine => Phosphatidyl-N-dimethylethanolamine. S-Adenosyl-L-methionine + Phosphatidyl-N-methylethanolamine <=> S-Adenosyl-L-homocysteine + Phosphatidyl-N-dimethylethanolamine (R03424, EC 2.1.1.71). Catalysed by phosphatidylethanolamine/phosphatidyl-N-methylethanolamine N-methyltransferase: HUE57_06215.
(3) Phosphatidyl-N-dimethylethanolamine => Phosphatidylcholine. S-Adenosyl-L-methionine + Phosphatidyl-N-dimethylethanolamine <=> S-Adenosyl-L-homocysteine + Phosphatidylcholine (R01320, EC 2.1.1.71). Catalysed by phosphatidylethanolamine/phosphatidyl-N-methylethanolamine N-methyltransferase: HUE57_06215.

## Phosphatidylethanolamine (PE) biosynthesis, PA => PS => PE (module M00093, complete in this genome)
(1) Phosphatidate => CDP-diacylglycerol. CTP + Phosphatidate <=> Diphosphate + CDP-diacylglycerol (R01799, EC 2.7.7.41). Catalysed by phosphatidate cytidylyltransferase: HUE57_12955.
(2) CDP-diacylglycerol => Phosphatidylserine. CDP-diacylglycerol + L-Serine <=> CMP + Phosphatidylserine (R01800, EC 2.7.8.8). Catalysed by CDP-diacylglycerol---serine O-phosphatidyltransferase: pssA (HUE57_15595).
(3) Phosphatidylserine => Phosphatidylethanolamine. Phosphatidylserine <=> Phosphatidylethanolamine + CO2 (R02055, EC 4.1.1.65). Catalysed by phosphatidylserine decarboxylase: psd (HUE57_08470).

## Further reactions
* 1,2-Diacyl-sn-glycerol => Phosphatidate. ATP + 1,2-Diacyl-sn-glycerol <=> ADP + Phosphatidate (R02240, EC 2.7.1.107). Catalysed by diacylglycerol kinase (ATP): HUE57_06050.
* sn-Glycerol 3-phosphate <=> Glycerone phosphate. sn-Glycerol 3-phosphate + NAD+ <=> Glycerone phosphate + NADH + H+ (R00842, EC 1.1.1.94). Catalysed by glycerol-3-phosphate dehydrogenase (NAD(P)+): HUE57_03415.
* 1-Acyl-sn-glycerol 3-phosphate => Phosphatidate. Phosphatidate + CoA <=> 1-Acyl-sn-glycerol 3-phosphate + Acyl-CoA (R02241, EC 2.3.1.51). Catalysed by 1-acyl-sn-glycerol-3-phosphate acyltransferase: HUE57_03195.
* sn-Glycerol 3-phosphate <=> Glycerone phosphate. sn-Glycerol 3-phosphate + NADP+ <=> Glycerone phosphate + NADPH + H+ (R00844, EC 1.1.1.94). Catalysed by glycerol-3-phosphate dehydrogenase (NAD(P)+): HUE57_03415.
* sn-Glycerol 3-phosphate <=> Glycerone phosphate. sn-Glycerol 3-phosphate + FAD <=> Glycerone phosphate + FADH2 (R00848, EC 1.1.5.3). Catalysed by glycerol-3-phosphate dehydrogenase subunit C: HUE57_01450.
* sn-Glycerol 3-phosphate => 1-Acyl-sn-glycerol 3-phosphate. Acyl phosphate + sn-Glycerol 3-phosphate <=> 1-Acyl-sn-glycerol 3-phosphate + Orthophosphate (R12241, EC 2.3.1.275). Catalysed by acyl phosphate:glycerol-3-phosphate acyltransferase: plsY (HUE57_00750).
* CDP-diacylglycerol => Phosphatidylglycerophosphate. CDP-diacylglycerol + sn-Glycerol 3-phosphate <=> CMP + Phosphatidylglycerophosphate (R01801, EC 2.7.8.5). Catalysed by CDP-diacylglycerol---glycerol-3-phosphate 3-phosphatidyltransferase: pgsA (HUE57_11300).
* CDP-diacylglycerol + Phosphatidylglycerol => Cardiolipin. Phosphatidylglycerol + CDP-diacylglycerol <=> Cardiolipin + CMP (R02030, EC 2.7.8.41). Catalysed by cardiolipin synthase (CMP-forming): HUE57_17750.
* Phosphatidylglycerol => Cardiolipin. 2 Phosphatidylglycerol <=> Cardiolipin + Glycerol (R07390, EC 2.7.8.-). Catalysed by cardiolipin synthase A/B: HUE57_06785.

## Other genes on the map
* HUE57_14920: phosphatidylglycerophosphatase

## Modules complete in this genome
* Phosphatidylcholine (PC) biosynthesis, PE => PC (M00091)
* Phosphatidylethanolamine (PE) biosynthesis, PA => PS => PE (M00093)
